L-cysteine biosynthesis I

Organism: Solanum lycopersicum
Source: TomatoCyc table of 20230103 (computationally predicted pathway/genome database)

Steps:
1. L-serine + acetyl-CoA => O-acetyl-L-serine + coenzyme A (EC 2.3.1.30; SERINE-O-ACETTRAN-RXN)
   enzyme: serine acetyltransferase, encoded by Solyc02g082850.3, Solyc07g065340.1, Solyc10g006040.1, Solyc12g008780.2
2. O-acetyl-L-serine + hydrogen sulfide => L-cysteine + acetate + H+ (EC 2.5.1.47; ACSERLY-RXN)
   enzyme: O-acetylserine sulfhydrylase, encoded by Solyc01g094790.3, Solyc01g097920.3, Solyc01g097930.3, Solyc01g097940.1, Solyc01g097950.3, Solyc04g058120.3, Solyc07g065470.4, Solyc08g014340.3, Solyc09g082060.3, Solyc10g012370.3

Genes (14): Solyc02g082850, Solyc07g065340, Solyc10g006040, Solyc12g008780, Solyc01g094790, Solyc01g097920, Solyc01g097930, Solyc01g097940, Solyc01g097950, Solyc04g058120, Solyc07g065470, Solyc08g014340, Solyc09g082060, Solyc10g012370

Identifier: CYSTSYN-PWY
Pathway class: L-cysteine Biosynthesis
Linked pathways: L-cysteine -> L-methionine biosynthesis I; L-serine -> L-serine biosynthesis I
Evidence in the reference record: experimental

Summary (from the reference record of this pathway):
Cysteine biosynthesis represents the final step of sulfate assimilatory reduction and the sole entry point of reduced sulfur into an organic form in plants. Serine provides the amino acid backbone for cysteine synthesis which proceeds via the acetyl-activated intermediate O-acetylserine. Cysteine is not only a protein constituent, but a substrate for methionine biosynthesis, and a precursor for the synthesis of essential molecules such as glutathione, thiamine, biotin and coenzyme A. Both enzymes and the whole pathway occur in plastids, cytosol, and mitochondria. There are possible cross-talk and compensation of cysteine biosynthesis among the three subcellular locations[PMID 17293560]. Regulation mechanisms (reviewed in[PMID 16386330]): SAT activity limits the rate of cysteine formation. The cytosolic SAT isoforms are feedback inhibited by cysteine. In addition, SAT activity is regulated via the cysteine synthase complex (CSC) which consists of a dimmer of homotrimer SAT and a homodimer OAS-TL. By forming the complex, SAT becomes active whereas OAS-TL becomes inactive. When sulfide is in limited supply and OAS accumulates, it triggers the dissociation of the CSC complex. Thus SAT becomes inactive and consequently the consumption of serine and acetyl-CoA stops. The Arabidopsis genome contains five SAT genes and nine OAS-TL genes. SAT1, 3 and 5 are the predominantly expressed isoforms. The high Km of SAT2 and 4 suggests these two isoforms not likely important for cysteine biosynthesis in vivo[PMID 15579666]. OAS-TL A1, B and C are the three most expressed OAS-TL genes and the activities of the three isoforms have been characterized[PMID 10940562].
